2137581.3 (emmamglass/ProbioticsAndWomensHealth): Histidine metabolism
Organism: Ellagibacter isourolithinifaciens
11 reactions and 11 genes.
The model file names no subsystems; reactions are grouped by the subsystem or pathway that their identifiers have in BiGG, VMH, KEGG or MetaCyc, so a group may be only a fragment of its pathway.
Gene identifiers with a prefix, such as eyy:EGYY_20090, appear to be sequence matches in KEGG and can belong to other species.

- ATP + PRPP → PPi + H+ + Phosphoribosyl-ATP in the cytosol. Phosphoribosyladenosine Triphosphate:Pyrophosphate Phosphoribosyltransferase (EC 2.4.2.17), encoded by eyy:EGYY_20090.
- Phosphoribosyl-ATP + H2O → PPi + 2 H+ + Phosphoribosyl-AMP in the cytosol. Phosphoribosyl-Atp Pyrophosphatase (EC 3.6.1.31), encoded by gpa:GPA_18270.
- Phosphoribosyl-AMP + H2O ⇌ phosphoribosylformiminoaicar-phosphate in the cytosol. 1-(5-phospho-D-ribosyl)-AMP 1,6-hydrolase (EC 3.5.4.19), encoded by ddt:AAY81_01810.
- phosphoribosylformiminoaicar-phosphate ⇌ phosphoribulosylformimino-AICAR-phosphate in the cytosol. 1-(5-Phosphoribosyl)-5-[(5-Phosphoribosylamino)Methylideneamino]Imidazole-4-Carboxamide Ketol-Isomerase (EC 5.3.1.16), encoded by ele:Elen_1083.
- phosphoribulosylformimino-AICAR-phosphate + L-Glutamine → D-erythro-imidazol-glycerol-phosphate + L-Glutamate + H+ + AICAR in the cytosol. GLUTAMIDOTRANS-RXN (EC 2.4.2.-, 4.1.3.-, 4.3.2.10), encoded by eyy:EGYY_20030 or ele:Elen_1082.
- imidazole acetol-phosphate + L-Glutamate ⇌ L-histidinol-phosphate + 2-Oxoglutarate in the cytosol. 5-Amino-2-oxopentanoate:2-oxoglutarate aminotransferase (EC 2.6.1.9), encoded by ele:Elen_1080.
- H2O + L-histidinol-phosphate → Phosphate + L-Histidinol in the cytosol. HISTIDPHOS-RXN (EC 3.1.3.15), encoded by gpa:GPA_06400.
- L-Histidinol + NAD ⇌ NADH + H+ + L-Histidinal in the cytosol. Histidinol dehydrogenase (EC 1.1.1.23), encoded by eyy:EGYY_20080.
- L-Histidinal + H2O + NAD ⇌ L-Histidine + NADH + 2 H+ in the cytosol. Histidinal dehydrogenase (EC 1.1.1.23), encoded by eyy:EGYY_20080.
- 5-Formiminotetrahydrofolate + L-Glutamate ⇌ N-Formimino-L-glutamate + Tetrahydrofolate in the cytosol. 5-Formiminotetrahydrofolate:L-glutamate N-formiminotransferase (EC 2.1.2.5), encoded by ttr:Tter_0694.
- D-erythro-imidazol-glycerol-phosphate → H2O + imidazole acetol-phosphate in the cytosol. D-erythro-1-(Imidazol-4-yl)glycerol 3-phosphate hydro-lyase (EC 4.2.1.19), encoded by ele:Elen_1081.

Genes: ddt:AAY81_01810, ele:Elen_1080, eyy:EGYY_20030, ele:Elen_1082, gpa:GPA_18270, eyy:EGYY_20080, gpa:GPA_06400, ele:Elen_1083, eyy:EGYY_20090, ttr:Tter_0694, ele:Elen_1081